Organism: Glycine max
Source: MapMan bin assignment (MapMan store resource 533)

Genes assigned to this bin (3):
- glyma.02g089800
- LOC100796154 (exosome complex component CSL4-like)
- LOC100809857 (exosome complex component CSL4)

MapMan bin: RNA processing > RNA homeostasis > Exosome complex > EXO9 core complex > component CSL4
Identifier: 16.4.2.1.8
Parent bin: RNA processing > RNA homeostasis > Exosome complex > EXO9 core complex
